Path2Models BMID000000142116: Benzoxazinoid biosynthesis
Organism: Thermoanaerobacterium saccharolyticum (strain DSM 8691 / JW/SL-YS485)
1 reaction and 1 gene.
The model assigns no subsystems; reactions are grouped by the KEGG pathway of their KEGG reaction, so a group may be only a fragment of its pathway. Arrows are two-way because the pipeline did not curate directions.

1. (1S,2R)-1-C-(indol-3-yl)glycerol 3-phosphate D-glyceraldehyde-3-phosphate-lyase, EC 4.1.2.8, 4.2.1.20
   indole + D-glyceraldehyde 3-phosphate <-> (1S,2R)-1-C-(indol-3-yl)glycerol 3-phosphate(2-)  (intracellular)
   Genes: Tsac_2009